Organism: Mariniblastus fucicola FC18, genome GCF_008087665.1 (Planctomycetota); 8 of 10 orthologous groups of one pathway present.

- AcoB, Pyruvate/2-oxoglutarate/acetoin dehydrogenase complex, dehydrogenase (E1) component, beta subunit (COG0022; EC 1.2.4.1): MFFC18_RS04670 (WP_202907472.1, 650 aa)
- AceF, Pyruvate/2-oxoglutarate dehydrogenase complex, dihydrolipoamide acyltransferase (E2) component (COG0508; EC 2.3.1.12): MFFC18_RS04675 (WP_075081848.1, 397 aa), MFFC18_RS07835 (WP_075085461.1, 449 aa), MFFC18_RS13785 (WP_075086016.1, 456 aa)
- PorA, Pyruvate:ferredoxin oxidoreductase or related 2-oxoacid:ferredoxin oxidoreductase, alpha subunit (COG0674; EC 1.2.7.1): MFFC18_RS16970 (WP_087149694.1, 621 aa)
- PorB, Pyruvate:ferredoxin oxidoreductase or related 2-oxoacid:ferredoxin oxidoreductase, beta subunit (COG1013; EC 1.2.7.1): MFFC18_RS16975 (WP_075086351.1, 336 aa)
- PorG, Pyruvate:ferredoxin oxidoreductase or related 2-oxoacid:ferredoxin oxidoreductase, gamma subunit (COG1014; EC 1.2.7.1): MFFC18_RS16970 (WP_087149694.1, 621 aa)
- AcoA, TPP-dependent pyruvate or acetoin dehydrogenase subunit alpha (COG1071; EC 1.2.4.1): MFFC18_RS04670 (WP_202907472.1, 650 aa)
- PorD, Pyruvate:ferredoxin oxidoreductase or related 2-oxoacid:ferredoxin oxidoreductase, delta subunit (COG1144; EC 1.2.7.1): MFFC18_RS01905 (WP_075084834.1, 362 aa)
- AceE, Pyruvate dehydrogenase complex, dehydrogenase (E1) component (COG2609; EC 1.2.4.1): MFFC18_RS13780 (WP_075086017.1, 905 aa)
Not found in this genome: PflD (COG1882), PDC1 (COG3961)

Pathway or system: Pyruvate oxidation.
